Carbon fixation pathways in prokaryotes - Metamycoplasma hyosynoviae
KEGG pathway mhyv00720
Organism: Metamycoplasma hyosynoviae (Prokaryotes > Bacteria > Mycoplasmatota > Metamycoplasma)
Projected from a reference pathway through KEGG orthologs, so not all of it need apply to this organism.
Class: Metabolism > Energy metabolism

[Reactions]
10-Formyltetrahydrofolate => 5,10-Methenyltetrahydrofolate. 5,10-Methenyltetrahydrofolate + H2O <=> 10-Formyltetrahydrofolate + H+ (R01655, EC 3.5.4.9). Catalysed by methylenetetrahydrofolate dehydrogenase (NADP+) / methenyltetrahydrofolate cyclohydrolase: MHSN_02565.
5,10-Methenyltetrahydrofolate => 5,10-Methylenetetrahydrofolate. 5,10-Methylenetetrahydrofolate + NADP+ <=> 5,10-Methenyltetrahydrofolate + NADPH (R01220, EC 1.5.1.5). Catalysed by methylenetetrahydrofolate dehydrogenase (NADP+) / methenyltetrahydrofolate cyclohydrolase: MHSN_02565.
Acetyl phosphate <=> Acetate. ATP + Acetate <=> ADP + Acetyl phosphate (R00315, EC 2.7.2.1). Catalysed by acetate kinase: MHSN_01555.
